# Two-component system - Bacillus selenitireducens
KEGG pathway bse02020
Organism: Bacillus selenitireducens (Prokaryotes > Bacteria > Bacilli > Salisediminibacterium)
Derived from the reference map by orthology, which does not show that the pathway is active here.
Class: Environmental Information Processing > Signal transduction

Two-component signal transduction systems enable bacteria to sense, respond, and adapt to changes in their environment or in their intracellular state. Each two-component system consists of a sensor protein-histidine kinase (HK) and a response regulator (RR). In the prototypical two-component pathway, the sensor HK phosphorylates its own conserved His residue in response to a signal(s) in the environment. Subsequently, the phosphoryl group of HK is transferred onto a specific Asp residue on the RR. The activated RR can then effect changes in cellular physiology, often by regulating gene expression. Two-component pathways thus often enable cells to sense and respond to stimuli by inducing changes in transcription.

## Interactions and regulation (reference wiring, genes placed by orthology)
- Key: -> activation, -| inhibition, => induced expression, =| repressed expression, --- binding, -+- dissociation, ..> indirect effect, -/- lost interaction, ... state change.
- Orthophosphate is linked to Bsel_1358 [phoR] (relation type not given)
- Bsel_1358 [phoR] -> Bsel_1357 [phoB1] (phosphorylation)
- Bsel_2492 [cssS] -> Bsel_2493 [cssR] (phosphorylation)
- Bsel_2493 [cssR] => Bsel_1995 [degP]
- Bsel_1018 [degS] -> Bsel_1019 [degU]/Bsel_1032 [degU] (phosphorylation)
- Potassium cation -> Bsel_0225 [kdpD]
- Bacitracin/Ramoplanin A2/Vancomycin is linked to Bsel_0294 [liaS]/Bsel_1431 [liaS] (relation type not given)
- Bsel_0294 [liaS]/Bsel_1431 [liaS] -> Bsel_0293 [liaR]/Bsel_1432 [liaR] (phosphorylation)
- Bsel_0293 [liaR]/Bsel_1432 [liaR] => Bsel_1428 [liaI]; Bsel_0294 [liaS]/Bsel_1431 [liaS]; Bsel_0293 [liaR]/Bsel_1432 [liaR]
- Bsel_3285 [desK] -> Bsel_3284 [desR] (phosphorylation)
- Bsel_3284 [desR] => Bsel_3286 [FAD6]
- Oxygen is linked to Bsel_2174 [resE] (relation type not given)
- Bsel_2174 [resE] -> Bsel_1485 [resD]/Bsel_2175 [resD] (phosphorylation)
- Bsel_1485 [resD]/Bsel_2175 [resD] => Bsel_1622 [COX15]
- Bsel_3301 [vicK] -> Bsel_3126 [vicR]/Bsel_3302 [vicR] (phosphorylation)
- Bsel_2610 [nreC] => Bsel_2610 [nreC]; Bsel_1292 [narG]; Bsel_1293 [narH]; Bsel_1294 [narJ]; Bsel_1295 [narI]
- Bsel_1111 [rpoN] => Bsel_0234 [pilA]/Bsel_1442 [pilA]/Bsel_1443 [pilA]
- the complex of Bsel_1765 [cheA] + Bsel_0409 [mcp] group (Bsel_0409 [mcp], Bsel_0634 [mcp], Bsel_0736 [mcp], Bsel_0876 [mcp], Bsel_0881 [mcp], Bsel_0977 [mcp], Bsel_1215 [mcp], Bsel_1474 [mcp], Bsel_1506 [mcp], Bsel_1562 [mcp], Bsel_1568 [mcp], Bsel_1866 [mcp], Bsel_2413 [mcp], Bsel_2575 [mcp], Bsel_2583 [mcp], Bsel_2585 [mcp], Bsel_2613 [mcp], Bsel_2623 [mcp], Bsel_2646 [mcp], Bsel_2647 [mcp], Bsel_2800 [mcp], Bsel_2910 [mcp], Bsel_3084 [mcp], Bsel_3090 [mcp], Bsel_3169 [mcp], Bsel_3175 [mcp], Bsel_3202 [mcp], Bsel_3241 [mcp]) + Bsel_1766 [cheW] -> Bsel_1755 [cheY]/Bsel_3238 [cheY]; Bsel_1764 [cheB]/Bsel_0425 [cheBR]; Bsel_1897 [cheV] (phosphorylation)
- Bsel_1764 [cheB]/Bsel_0425 [cheBR] -| Bsel_0409 [mcp] group (demethylation)
- Bsel_2130 [cheR]/Bsel_0425 [cheBR] -> Bsel_0409 [mcp] group (methylation)
- Bsel_2035 [kinB] -> Bsel_3182 [spo0F] (phosphorylation)
- Bsel_3182 [spo0F] -> Bsel_2475 [spo0B] (phosphorylation)
- Bsel_2475 [spo0B] -> Bsel_2260 [spo0A] (phosphorylation)
- Bsel_3235 [kinE] -> Bsel_3182 [spo0F]; Bsel_2260 [spo0A] (phosphorylation)
- Bsel_0710 [lytS] -> Bsel_0711 [lytT] (phosphorylation)
- L-Glutamine is linked to Bsel_0609 [glnK] (relation type not given)
- Bsel_0609 [glnK] -> Bsel_0608 [glnL] (phosphorylation)
- Bsel_0608 [glnL] => Bsel_2939 [glsA]
- Bsel_2830 [yesM] -> Bsel_0450 [yesN]/Bsel_2831 [yesN] (phosphorylation)
- Bsel_1025 [flgM] -| Bsel_1770 [fliA]

## Genes
- Bsel_1358: multi-sensor signal transduction histidine kinase [K07636; EC 2.7.13.3]
- Bsel_1357: two component transcriptional regulator, winged helix family [K07658]
- Bsel_1466: phosphate binding protein [K02040]
- Bsel_2492: integral membrane sensor signal transduction histidine kinase [K07650; EC 2.7.13.3]
- Bsel_2493: two component transcriptional regulator, winged helix family [K07770]
- Bsel_1995: Trypsin-like protein serine protease typically periplasmic containing C-terminal PDZ domain-like protein [K04771; EC 3.4.21.107]
- Bsel_1012: flagellin domain protein [K02406]
- Bsel_1033: flagellin domain protein [K02406]
- Bsel_2236: flagellin domain protein [K02406]
- Bsel_1770: RNA polymerase, sigma 28 subunit, FliA/WhiG [K02405]
- Bsel_1275: MotA/TolQ/ExbB proton channel [K02556]
- Bsel_0225: UspA domain protein [K07646; EC 2.7.13.3]
- Bsel_2174: multi-sensor signal transduction histidine kinase [K07651; EC 2.7.13.3]
- Bsel_1485: two component transcriptional regulator, winged helix family [K07775]
- Bsel_2175: two component transcriptional regulator, winged helix family [K07775]
- Bsel_1622: cytochrome oxidase assembly [K02259; EC 1.17.99.9]
- Bsel_3301: multi-sensor signal transduction histidine kinase [K07652; EC 2.7.13.3]
- Bsel_3126: two component transcriptional regulator, winged helix family [K07668]
- Bsel_3302: two component transcriptional regulator, winged helix family [K07668]
- Bsel_0001: chromosomal replication initiator protein DnaA [K02313]
- Bsel_2651: ABC transporter related protein [K11631]
- Bsel_2652: protein of unknown function DUF214 [K11632]
- Bsel_0152: peptidase M15B and M15C DD-carboxypeptidase VanY/endolysin [K07260; EC 3.4.17.14]
- Bsel_2035: integral membrane sensor signal transduction histidine kinase [K07697; EC 2.7.13.3]
- Bsel_1713: hypothetical protein [K06347]
- Bsel_3235: multi-sensor signal transduction histidine kinase [K13533; EC 2.7.13.3]
- Bsel_3182: response regulator receiver protein [K02490]
- Bsel_2475: hypothetical protein [K06375; EC 2.7.-.-]
- Bsel_2260: sporulation transcriptional activator Spo0A [K07699]
- Bsel_1345: Malate dehydrogenase (oxaloacetate-decarboxylating) [K00027; EC 1.1.1.38]
- Bsel_0710: signal transduction histidine kinase, LytS [K07704; EC 2.7.13.3]
- Bsel_0711: two component transcriptional regulator, LytTR family [K07705]
- Bsel_2059: major facilitator superfamily MFS_1 [K08177]
- Bsel_1292: nitrate reductase, alpha subunit [K00370; EC 1.7.5.1, 1.7.99.-]
- Bsel_1293: nitrate reductase, beta subunit [K00371; EC 1.7.5.1, 1.7.99.-]
- Bsel_1295: respiratory nitrate reductase, gamma subunit [K00374; EC 1.7.5.1, 1.7.99.-]
- Bsel_1294: nitrate reductase molybdenum cofactor assembly chaperone [K00373]
- Bsel_1218: formate dehydrogenase, alpha subunit [K08348; EC 1.17.5.3]
- Bsel_1472: two component transcriptional regulator, LuxR family [K20264]
- Bsel_1031: carbon storage regulator, CsrA [K03563]
- Bsel_1018: Histidine kinase [K07777; EC 2.7.13.3]
- Bsel_1019: two component transcriptional regulator, LuxR family [K07692]
- Bsel_1032: transcriptional regulator, LuxR family [K07692]
- Bsel_3285: integral membrane sensor signal transduction histidine kinase [K07778; EC 2.7.13.3]
- Bsel_3284: two component transcriptional regulator, LuxR family [K07693]
- Bsel_3286: fatty acid desaturase [K10255; EC 1.14.19.23, 1.14.19.45]
- Bsel_0294: integral membrane sensor signal transduction histidine kinase [K11617; EC 2.7.13.3]
- Bsel_1431: integral membrane sensor signal transduction histidine kinase [K11617; EC 2.7.13.3]
- Bsel_0293: two component transcriptional regulator, LuxR family [K11618]
- Bsel_1432: two component transcriptional regulator, LuxR family [K11618]
- Bsel_1428: hypothetical protein [K11619]
- Bsel_0295: Cell wall-active antibiotics response protein [K11622]
- Bsel_1430: Cell wall-active antibiotics response protein [K11622]
- Bsel_2610: two component transcriptional regulator, LuxR family [K07696]
- Bsel_1831: glutamine synthetase, type I [K01915; EC 6.3.1.2]
- Bsel_3191: acetyl-CoA acetyltransferase [K00626; EC 2.3.1.9]
- Bsel_1111: RNA polymerase, sigma 54 subunit, RpoN [K03092]
- Bsel_0234: hypothetical protein [K02650]
- Bsel_1442: conserved hypothetical protein [K02650]
- Bsel_1443: hypothetical protein [K02650]
- Bsel_2130: MCP methyltransferase, CheR-type [K00575; EC 2.1.1.80]
- Bsel_0425: MCP methyltransferase/methylesterase, CheR/CheB with PAS/PAC sensor [K13924; EC 2.1.1.80, 3.1.1.61]
- Bsel_0409: methyl-accepting chemotaxis sensory transducer [K03406]
- Bsel_0634: methyl-accepting chemotaxis sensory transducer [K03406]
- Bsel_0736: methyl-accepting chemotaxis sensory transducer [K03406]
- Bsel_0876: methyl-accepting chemotaxis sensory transducer with Cache sensor [K03406]
- Bsel_0881: methyl-accepting chemotaxis sensory transducer [K03406]
- Bsel_0977: methyl-accepting chemotaxis sensory transducer [K03406]
- Bsel_1215: methyl-accepting chemotaxis sensory transducer [K03406]
- Bsel_1474: methyl-accepting chemotaxis sensory transducer [K03406]
- Bsel_1506: methyl-accepting chemotaxis sensory transducer [K03406]
- Bsel_1562: methyl-accepting chemotaxis sensory transducer [K03406]
- Bsel_1568: methyl-accepting chemotaxis sensory transducer [K03406]
- Bsel_1866: methyl-accepting chemotaxis sensory transducer [K03406]
- Bsel_2413: methyl-accepting chemotaxis sensory transducer [K03406]
- Bsel_2575: methyl-accepting chemotaxis sensory transducer [K03406]
- Bsel_2583: methyl-accepting chemotaxis sensory transducer [K03406]
- Bsel_2585: methyl-accepting chemotaxis sensory transducer with Cache sensor [K03406]
- Bsel_2613: methyl-accepting chemotaxis sensory transducer [K03406]
- Bsel_2623: methyl-accepting chemotaxis sensory transducer with Cache sensor [K03406]
- Bsel_2646: methyl-accepting chemotaxis sensory transducer [K03406]
- Bsel_2647: methyl-accepting chemotaxis sensory transducer [K03406]
- Bsel_2800: methyl-accepting chemotaxis sensory transducer [K03406]
- Bsel_2910: methyl-accepting chemotaxis sensory transducer [K03406]
- Bsel_3084: methyl-accepting chemotaxis sensory transducer [K03406]
- Bsel_3090: methyl-accepting chemotaxis sensory transducer [K03406]
- Bsel_3169: methyl-accepting chemotaxis sensory transducer [K03406]
- Bsel_3175: methyl-accepting chemotaxis sensory transducer [K03406]
- Bsel_3202: methyl-accepting chemotaxis sensory transducer with Cache sensor [K03406]
- Bsel_3241: methyl-accepting chemotaxis sensory transducer with Cache sensor [K03406]
- Bsel_1766: CheW protein [K03408]
- Bsel_1765: CheA signal transduction histidine kinase [K03407; EC 2.7.13.3]
- Bsel_1755: response regulator receiver protein [K03413]
- Bsel_3238: response regulator receiver protein [K03413]
- Bsel_1764: response regulator receiver modulated CheB methylesterase [K03412; EC 3.1.1.61, 3.5.1.44]
- Bsel_1897: response regulator receiver modulated CheW protein [K03415]
- Bsel_0899: TRAP dicarboxylate transporter, DctP subunit [K11688]
- Bsel_1187: TRAP dicarboxylate transporter, DctP subunit [K11688]
- Bsel_0898: Tripartite ATP-independent periplasmic transporter DctQ component [K11689]
- Bsel_1185: Tripartite ATP-independent periplasmic transporter DctQ component [K11689]
- Bsel_0897: TRAP dicarboxylate transporter, DctM subunit [K11690]
- Bsel_1186: TRAP dicarboxylate transporter, DctM subunit [K11690]
- Bsel_1492: transcriptional regulator, Crp/Fnr family [K10914]
- Bsel_0609: integral membrane sensor signal transduction histidine kinase [K07717; EC 2.7.13.3]
- Bsel_0608: response regulator receiver protein [K07719]
- Bsel_2939: Glutaminase [K01425; EC 3.5.1.2]
- Bsel_2830: integral membrane sensor signal transduction histidine kinase [K07718; EC 2.7.13.3]
- Bsel_0450: two component transcriptional regulator, AraC family [K07720]
- Bsel_2831: two component transcriptional regulator, AraC family [K07720]
- Bsel_0543: cytochrome bd ubiquinol oxidase subunit I [K00425; EC 7.1.1.7]
- Bsel_2506: cytochrome bd ubiquinol oxidase subunit I [K00425; EC 7.1.1.7]
- Bsel_0544: cytochrome d ubiquinol oxidase, subunit II [K00426; EC 7.1.1.7]
- Bsel_2507: Cytochrome bd-type quinol oxidase subunit 2-like protein [K00426; EC 7.1.1.7]
- Bsel_2220: protein tyrosine phosphatase [K25307; EC 3.1.3.48]
- Bsel_3161: UDP-N-acetylglucosamine 2-epimerase [K01791; EC 5.1.3.14]
- Bsel_3065: nucleotide sugar dehydrogenase [K02472; EC 1.1.1.336]
- Bsel_1025: anti-sigma-28 factor, FlgM [K02398]

## Compounds on the reference map, across all species
Oxygen; Orthophosphate; L-Glutamate; D-Glucose; Manganese; Oxaloacetate; Zinc cation; Succinate; L-Aspartate; L-Glutamine; Copper; Nitrite; D-Glucose 6-phosphate; Fumarate; (S)-Malate; Citrate; Acetoacetate; CO; Potassium cation; Nitrate; Hydrogen; Nickel; Magnesium cation; Ubiquinone; Nitric oxide; L-Noradrenaline; Nitrogen; L-Adrenaline; Menaquinone; L-Fucose; Trimethylamine N-oxide; Bacitracin; Tetrathionate; (3R)-3-Hydroxydodecanoyl-[acyl-carrier protein]; 2-Demethylmenaquinone; Fe-enterobactin; Vancomycin; Lead; Polymyxin B; N-(3-(S)-Hydroxybutyryl)homoserine lactone; 3-Hydroxy-palmitic acid methyl ester; Ramoplanin A2; Colistin sulfate; Fe3+; AI-2; 3',5'-Cyclic diGMP; CAI-1; 12-Methyltetradecanoic acid; cis-11-Methyl-2-dodecenoic acid; AIP-1; CSP; AIP-2; AIP-3; AIP-4; AgrD1 peptide

## Related pathways
- Oxidative phosphorylation; Peptidoglycan biosynthesis; Nitrogen metabolism; Bacterial chemotaxis; Flagellar assembly; Bacterial secretion system
